DTDP-L-rhamnose biosynthesis in Neolewinella litorea

Class: Carbohydrate biosynthesis. Proteins placed by automatic annotation (unreviewed entries).

Member: dTDP-4-dehydrorhamnose 3,5-epimerase (EC 5.1.3.13). Genes: rfbC (E4021_12170, A0A4S4NMB3)
  dTDP-4-dehydro-6-deoxy-alpha-D-glucose = dTDP-4-dehydro-beta-L-rhamnose [RHEA:16969]
Member: dTDP-4-dehydrorhamnose reductase (EC 1.1.1.133). Genes: rfbD (E4021_16830, A0A4S4NFY6)
  dTDP-beta-L-rhamnose + NADP(+) = dTDP-4-dehydro-beta-L-rhamnose + NADPH + H(+) [RHEA:21796]
